# Protein homeostasis > autophagy > phagophore expansion > ATG8-binding cargo receptor activities

Organism: Triticum dicoccoides
Source: MapMan bin assignment (PLAZA 5.0)

Protein homeostasis > autophagy > phagophore expansion > ATG8-binding cargo receptor activities > cargo receptor protein (ATI1/2) (4):
- LOC119352620 (ATG8-interacting protein 1-like)
- LOC119318588 (ATG8-interacting protein 1-like)
- LOC119324898 (ATG8-interacting protein 1-like)
- LOC119361633 (ATG8-interacting protein 1-like)

Protein homeostasis > autophagy > phagophore expansion > ATG8-binding cargo receptor activities > cargo receptor protein (NBR1) (4):
- LOC119322878 (protein JOKA2-like)
- TRIDC2BG051620
- LOC119355477 (protein NBR1 homolog)
- LOC119316965 (protein JOKA2-like)

Protein homeostasis > autophagy > phagophore expansion > ATG8-binding cargo receptor activities > cargo receptor protein (PUX7/8/9/13) (6):
LOC119302537, LOC119311211, LOC119327794, LOC119335681, LOC119357045, LOC119366308

Identifier: 19.3.3.1
Parent bin: Protein homeostasis > autophagy > phagophore expansion
Child terms with annotated genes: Protein homeostasis > autophagy > phagophore expansion > ATG8-binding cargo receptor activities > cargo receptor protein (ATI1/2) (4); Protein homeostasis > autophagy > phagophore expansion > ATG8-binding cargo receptor activities > cargo receptor protein (NBR1) (4); Protein homeostasis > autophagy > phagophore expansion > ATG8-binding cargo receptor activities > cargo receptor protein (PUX7/8/9/13) (6)
